Clusters of the STRING functional association network
Organism: Streptomyces platensis

Mixed, incl. Lysylphosphatidylglycerol synthase TM region, and AAA domain: dapE_2, caeA_1, OSY45341.1, OSY45342.1, pcrA
Base excision repair, and Non-homologous end-joining: OSY48284.1, ykoV_1, OSY48407.1, ung_1, OSY48052.1, xthA, pdg, OSY47237.1, polA_1, ung_2, polX, OSY46420.1, ykoV_2, lig, fpg1, nei1_1, OSY45042.1, fpg2, nei1_2, exoA, glyQS, nfo, OSY38596.1, ykoU, mutY, mutM
DNA ligase (ATP) activity, and Base-excision repair: OSY48284.1, ykoV_1, OSY48407.1, ung_1, OSY48052.1, xthA, pdg, ung_2, polX, OSY46420.1, ykoV_2, lig, exoA, nfo, OSY38596.1, ykoU, mutY
DNA ligase (ATP) activity, and Ku70/Ku80 beta-barrel domain: OSY48284.1, ykoV_1, OSY48407.1, OSY48052.1, polX, OSY46420.1, ykoV_2, lig, OSY38596.1, ykoU
Non-homologous end-joining: OSY48284.1, ykoV_1, OSY48407.1, OSY48052.1, OSY46420.1
AP endonuclease 1, and Endonuclease III-like, conserved site-2: xthA, pdg, exoA, nfo, mutY
MutM-like, N-terminal: fpg1, nei1_1, OSY45042.1, fpg2, nei1_2, mutM
Mixed, incl. Holliday junction helicase complex, and Protein ubiquitination: ruvB, ruvA, ruvC, OSY45949.1, OSY45952.1, OSY44341.1, OSY44344.1, pimA
Mixed, incl. Chromosome partition, and DNA catabolic process: soj_2, OSY46120.1, scpA_3, scpB, rluB, cmk_2, der, smc_3, OSY41348.1, xseA, xseB, rutE, ribF
Mixed, incl. Chromosome partition, and Sister chromatid cohesion: scpA_3, scpB, rluB, cmk_2, der, smc_3
DNA catabolic process, and Nitroreductase: OSY41348.1, xseA, xseB, rutE, ribF
Mostly uncharacterized, incl. Proteasomal protein catabolic process, and ATPase, AAA-type, core: OSY48419.1, OSY48459.1, OSY48460.1, OSY48461.1, OSY48462.1, yusO_2, OSY48464.1, OSY48465.1, OSY47790.1, OSY47529.1, iaaM_1, OSY46760.1, spoVK, OSY46175.1, acuC, OSY45867.1, eccA1, serS, OSY45783.1, OSY45397.1, degP_1, hprA_2, OSY45077.1, mec, serA_2, OSY44510.1, OSY43044.1, OSY41965.1, OSY41687.1, ftsH_2, OSY40686.1, glpK_2, OSY40279.1, OSY40299.1, OSY40031.1, OSY39948.1, OSY39956.1, ybiA, OSY38313.1, OSY37893.1, mpa, dop, pup, prcB, prcA, OSY37806.1, degP_2, OSY36586.1, OSY36587.1, OSY36588.1, OSY36592.1, OSY36045.1, OSY36046.1, OSY36047.1, OSY35519.1, OSY34869.1
Mostly uncharacterized, incl. Proteasomal protein catabolic process, and ATPase, AAA-type, core: OSY48419.1, OSY47790.1, OSY47529.1, iaaM_1, OSY46760.1, spoVK, OSY46175.1, acuC, OSY45867.1, eccA1, serS, OSY45783.1, OSY45397.1, degP_1, hprA_2, OSY45077.1, mec, serA_2, OSY44510.1, OSY43044.1, OSY41965.1, OSY41687.1, ftsH_2, OSY40686.1, glpK_2, OSY40279.1, OSY40299.1, OSY40031.1, OSY39948.1, OSY39956.1, ybiA, OSY38313.1, OSY37893.1, mpa, dop, pup, prcB, prcA, OSY37806.1, degP_2, OSY36586.1, OSY36587.1, OSY36588.1, OSY36592.1, OSY35519.1, OSY34869.1
Mixed, incl. WD40 repeat, and Cellular metabolic compound salvage: OSY47790.1, iaaM_1, acuC, OSY45867.1, serS, OSY45783.1, OSY45397.1, degP_1, hprA_2, OSY45077.1, mec, serA_2, OSY44510.1, OSY43044.1, OSY41965.1, OSY41687.1, ftsH_2, OSY40686.1, glpK_2, OSY40279.1, OSY40299.1, OSY40031.1, OSY39948.1, OSY39956.1, OSY38313.1, OSY37806.1, degP_2, OSY36592.1, OSY35519.1, OSY34869.1
Mixed, incl. WD40 repeat, and Acetyltransferase complex: OSY47790.1, serS, OSY45783.1, degP_1, OSY45077.1, mec, OSY44510.1, OSY43044.1, OSY41965.1, OSY41687.1, ftsH_2, OSY40686.1, glpK_2, OSY40279.1, OSY40299.1, OSY40031.1, OSY39948.1, OSY39956.1, OSY38313.1, OSY37806.1, degP_2, OSY35519.1, OSY34869.1
Mixed, incl. WD40 repeat, and Peptidase S1C: OSY47790.1, OSY45783.1, degP_1, mec, OSY44510.1, OSY41687.1, ftsH_2, glpK_2, OSY39948.1, OSY39956.1, OSY37806.1, degP_2, OSY34869.1
Mixed, incl. WD40 repeat, and ANK repeat: OSY47790.1, OSY44510.1, OSY41687.1, OSY39948.1, OSY39956.1, OSY34869.1
Peptidase S1C, and Glycerol kinase: degP_1, mec, ftsH_2, glpK_2, degP_2
Mixed, incl. Acetyltransferase complex, and Helicase conserved C-terminal domain: serS, OSY45077.1, OSY43044.1, OSY41965.1, OSY40686.1, OSY40279.1, OSY40031.1, OSY38313.1
Mixed, incl. SNF2, N-terminal, and CTP salvage: iaaM_1, acuC, OSY45397.1, hprA_2, OSY36592.1
Mixed, incl. Proteasomal protein catabolic process, and CbxX/CfxQ: OSY48419.1, OSY47529.1, OSY46760.1, spoVK, OSY46175.1, eccA1, ybiA, OSY37893.1, mpa, dop, pup, prcB, prcA
Proteasomal protein catabolic process: mpa, dop, pup, prcB, prcA
CbxX/CfxQ, and Beta-lactamase activity: OSY48419.1, OSY47529.1, spoVK, OSY46175.1, eccA1, ybiA
Mixed, incl. Effector Associated Constant Component 1, and Caspase domain: OSY48459.1, OSY48460.1, OSY48461.1, OSY48462.1, yusO_2, OSY48464.1, OSY48465.1
Mixed, incl. EF-hand domain, and ER-Phagosome pathway: OSY47787.1, OSY47644.1, gpr_1, OSY46347.1, nhaK_2, aqpZ2, OSY41896.1, cytR_4, OSY37900.1, pafA, fkbP_1, fkbP_2, OSY37904.1, OSY37905.1, OSY37906.1, OSY37907.1
ER-Phagosome pathway, and EF-hand domain: OSY46347.1, nhaK_2, OSY41896.1, fkbP_1, fkbP_2
Mixed, incl. WYL domain, and Pup-ligase protein: cytR_4, OSY37900.1, pafA, OSY37904.1, OSY37905.1, OSY37906.1, OSY37907.1
Mixed, incl. Peroxidase activity, and Peptidase S1C: katG_1, perR_1, bca_1, OSY47139.1, OSY47140.1, OSY47032.1, gpx1, ykuV, bca_2, hhoA, OSY45778.1, msrA, OSY44530.1, OSY44531.1, katG_2, katA, oxyR_3, OSY41374.1, ahpD_2, OSY40853.1, yraA_2, msrB, OSY39346.1, OSY36893.1, OSY36894.1, OSY36895.1
Mixed, incl. Catalase activity, and Peptidase S1C: katG_1, perR_1, bca_1, OSY47139.1, OSY47140.1, bca_2, hhoA, OSY44530.1, OSY44531.1, katG_2, katA, oxyR_3, OSY41374.1, ahpD_2, yraA_2
Catalase activity, and Deglycase PfpI: katG_1, perR_1, bca_1, bca_2, katG_2, yraA_2
Peptidase S1C, and N-terminal half of MaoC dehydratase: OSY47139.1, OSY47140.1, hhoA, OSY44530.1, OSY44531.1, katA
Mixed, incl. Oxidoreductase activity, acting on a sulfur group of donors, disulfide as acceptor, and Thioredoxin domain: OSY47032.1, gpx1, ykuV, OSY45778.1, msrA, OSY40853.1, msrB, OSY39346.1, OSY36893.1, OSY36894.1, OSY36895.1
Oxidoreductase activity, acting on a sulfur group of donors, disulfide as acceptor, and NHL repeat: ykuV, OSY45778.1, msrA, msrB, OSY39346.1
Bifunctional cytochrome P450/NADPH--cytochrome P450 reductase, and Fatty acid desaturase: OSY48498.1, OSY47769.1, desA3, pobB, lgrB_1
Ribonucleoside monophosphate metabolic process, and Permease family: purB, OSY47269.1, tilS, hpt, uacT_1, OSY45832.1, rutG, guaB_1, gmk, pyrF, pyrD, carB_2, carA, OSY45913.1, pyrC, pyrB, pyrR, apt, OSY44830.1, rdgB, rip3_1, pyrE, purA, guaB_2, OSY44616.1, purK, purE, guaA_1, guaA_2, purC_1, purD, purC_2, purS, purQ, purL, purF, purM, purH, purN, uacT_2, OSY37685.1, ndoR_2
Purine nucleoside monophosphate metabolic process, and IMP dehydrogenase activity: purB, OSY47269.1, tilS, hpt, OSY45832.1, guaB_1, gmk, apt, rdgB, rip3_1, purA, guaB_2, OSY44616.1, purK, purE, guaA_1, guaA_2, purC_1, purD, purC_2, purS, purQ, purL, purF, purM, purH, purN
De novo IMP biosynthetic process: purK, purE, purD, purC_2, purS, purQ, purL, purF, purM, purH, purN
Phosphoribosylformylglycinamidine synthase activity, and Cyclo-ligase activity: purS, purQ, purL, purF, purM
GMP metabolic process, and IMP dehydrogenase activity: OSY45832.1, guaB_1, gmk, apt, rdgB, rip3_1, guaB_2, OSY44616.1, guaA_1, guaA_2
IMP dehydrogenase activity, and GMP biosynthetic process: guaB_1, guaB_2, OSY44616.1, guaA_1, guaA_2
